Nphp3
Organism: Mus musculus (translated from human by orthology)
Evidence: text mining, prediction, high-throughput screens or automatic expansion of pathway diagrams; not curated as such by hand
Identifier: Q7TNH6
Protein name: Nephrocystin-3

Text-mined or predicted regulation:
Transcription factors without a cited paper, each regulates transcription of Nphp3: Ctcf, Egr1, Foxa1, Gata2, Runx1, Stat1, Tfap2c, Tp53 [PAZAR, DoRothEA confidence D]